Amino acid metabolism > biosynthesis > shikimate family > tryptophan > indole-3-glycerol phosphate synthase
Triticum turgidum, MapMan bin assignment (PLAZA 5.0)

Identifier: 4.1.5.3.4
Parent bin: Amino acid metabolism > biosynthesis > shikimate family > tryptophan

Genes assigned to this bin (6):
TRITD2Bv1G164620, TRITD5Bv1G104060, TRITD2Av1G200520, TRITD5Av1G125990, TRITD7Bv1G217160, TRITD7Av1G265410
